Folate biosynthesis in Neptuniibacter halophilus LMG 25378

Genome GCF_030295765.1 (Gammaproteobacteria); 9 of 9 orthologous groups present.

- FolE, GTP cyclohydrolase I (COG0302; EC 3.5.4.16): QUD59_RS01555 (WP_286239136.1, 212 aa)
- FolE2, GTP cyclohydrolase II (COG1469; EC 3.5.4.16): QUD59_RS07650 (WP_286240610.1, 311 aa)
- NIF3, GTP cyclohydrolase II (COG0327; EC 3.5.4.16): QUD59_RS12210 (WP_286237320.1, 258 aa)
- PhoA, Alkaline phosphatase (COG1785; EC 3.1.3.1): QUD59_RS07690 (WP_286240621.1, 531 aa)
- FolB, Dihydroneopterin aldolase (COG1539; EC 4.1.2.25): QUD59_RS04395 (WP_286239855.1, 118 aa), QUD59_RS11725 (WP_286237198.1, 125 aa)
- FolK, 7,8-dihydro-6-hydroxymethylpterin-pyrophosphokinase (COG0801; EC 2.7.6.3): QUD59_RS04390 (WP_286239854.1, 174 aa), QUD59_RS05570 (WP_286240113.1, 161 aa)
- FolP, Dihydropteroate synthase (COG0294; EC 2.5.1.15): QUD59_RS05675 (WP_286240136.1, 290 aa)
- FolC, Folylpolyglutamate synthase/Dihydrofolate synthase (COG0285; EC 6.3.2.12;EC 6.3.2.17): QUD59_RS01315 (WP_286239060.1, 415 aa)
- FolA, Dihydrofolate reductase (COG0262; EC 1.5.1.3): QUD59_RS06795 (WP_286240399.1, 167 aa)
